Pathway: Teichoic acid biosynthesis - Bacillus velezensis YAU B9601-Y2
KEGG pathway bqy00552
Organism: Bacillus velezensis YAU B9601-Y2 (Prokaryotes > Bacteria > Bacilli > Bacillus)
Projected from a reference pathway through KEGG orthologs, so not all of it need apply to this organism.
Class: Metabolism > Glycan biosynthesis and metabolism

Teichoic acids (TAs) are a class of cell surface glycopolymers found in the cell wall of Gram-positive bacteria. They are anionic polymers consisting of glycerol phosphate (GroP) or ribitol phosphate (RboP) repeat units linked by phosphodiester bonds. There are two types of teichoic acids: wall teichoic acid (WTA), which is attached to peptidoglycan by a disaccharide linkage unit, and lipoteichoic acid (LTA), which is attached to the plasma membrane by the Glc-DAG anchor. The repat units of both WTA and LTA may further be modified by glycosyl residues and/or D-alanine esters, generating structural variations.

Reactions
* di-trans,poly-cis-Undecaprenyl diphosphate => di-trans,poly-cis-Undecaprenyl phosphate. di-trans,poly-cis-Undecaprenyl diphosphate + H2O <=> di-trans,poly-cis-Undecaprenyl phosphate + Orthophosphate (R05627, EC 3.6.1.27). Catalysed by undecaprenyl-diphosphatase: uppP (MUS_3394); undecaprenyl-diphosphatase: bcrC (MUS_0821), ywoA (MUS_4019).
* UDP-N-acetyl-D-glucosamine + di-trans,poly-cis-Undecaprenyl phosphate => beta-GlcNAc-P-undecaprenol. UDP-N-acetyl-D-glucosamine + di-trans,poly-cis-Undecaprenyl phosphate <=> UDP + beta-GlcNAc-P-undecaprenol (R12808). Catalysed by lipoteichoic acid polyisoprenyl-phosphate beta-N-acetylglucosaminyltransferase: csbB (MUS_0882).
* beta-GlcNAc-P-undecaprenol + Polyglycerolphosphate lipoteichoic acid => (DAG)1 (Glc)2 (GlcNAc)1 (Gro)2 (*)1 (P)2. n beta-GlcNAc-P-undecaprenol + Polyglycerolphosphate lipoteichoic acid <=> n di-trans,poly-cis-Undecaprenyl phosphate + G13185 (R12811). Catalysed by lipoteichoic acid glycosylation protein: MUS_0883.
* D-Alanine + (DAG)1 (Glc)2 (GlcNAc)1 (Gro)2 (*)1 (P)2 => (Ala)1 (DAG)1 (Glc)2 (GlcNAc)1 (Gro)2 (*)1 (P)2. ATP + D-Alanine + G13185 <=> AMP + Diphosphate + G13186 (R12812, EC 6.1.1.13). Catalysed by D-alanine--poly(phosphoribitol) ligase subunit 1: dltA (MUS_4244); membrane protein involved in D-alanine export: dltB (MUS_4245); D-alanine transfer protein: dltD (MUS_4247); D-alanine--poly(phosphoribitol) ligase subunit 2: dltC (MUS_4246).
* D-Alanine + (DAG)1 (Gal)2 (Glc)1 (Gro)2 (*)1 (P)2 => (Ala)1 (DAG)1 (Gal)2 (Glc)1 (Gro)2 (*)1 (P)2. ATP + D-Alanine + G13192 <=> AMP + Diphosphate + G13193 (R12904, EC 6.1.1.13). Catalysed by D-alanine--poly(phosphoribitol) ligase subunit 1: dltA; membrane protein involved in D-alanine export: dltB; D-alanine transfer protein: dltD; D-alanine--poly(phosphoribitol) ligase subunit 2: dltC.
* UDP-N-acetyl-D-glucosamine + di-trans,poly-cis-Undecaprenyl phosphate => N-Acetyl-alpha-D-glucosaminyl-diphospho-ditrans,octacis-undecaprenol. UDP-N-acetyl-D-glucosamine + di-trans,poly-cis-Undecaprenyl phosphate <=> N-Acetyl-alpha-D-glucosaminyl-diphospho-ditrans,octacis-undecaprenol + UMP (R12859, EC 2.7.8.33). Catalysed by UDP-GlcNAc:undecaprenyl-phosphate/decaprenyl-phosphate GlcNAc-1-phosphate transferase: tagO (MUS_3896).
* N-Acetyl-alpha-D-glucosaminyl-diphospho-ditrans,octacis-undecaprenol + UDP-N-acetyl-D-mannosamine => N-Acetyl-beta-D-mannosaminyl-(1->4)-N-acetyl-alpha-D-glucosaminyl-diphospho-ditrans,octacis-undecaprenol. UDP-N-acetyl-D-mannosamine + N-Acetyl-alpha-D-glucosaminyl-diphospho-ditrans,octacis-undecaprenol <=> N-Acetyl-beta-D-mannosaminyl-(1->4)-N-acetyl-alpha-D-glucosaminyl-diphospho-ditrans,octacis-undecaprenol + UDP (R06129, EC 2.4.1.187). Catalysed by N-acetylglucosaminyldiphosphoundecaprenol N-acetyl-beta-D-mannosaminyltransferase: tagA (MUS_3916).
* N-Acetyl-beta-D-mannosaminyl-(1->4)-N-acetyl-alpha-D-glucosaminyl-diphospho-ditrans,octacis-undecaprenol + CDP-glycerol => 4-O-[(2R)-1-Glycerophospho]-N-acetyl-beta-D-mannosaminyl-(1->4)-N-acetyl-alpha-D-glucosaminyl-diphospho-ditrans,octacis-undecaprenol. CDP-glycerol + N-Acetyl-beta-D-mannosaminyl-(1->4)-N-acetyl-alpha-D-glucosaminyl-diphospho-ditrans,octacis-undecaprenol <=> CMP + 4-O-[(2R)-1-Glycerophospho]-N-acetyl-beta-D-mannosaminyl-(1->4)-N-acetyl-alpha-D-glucosaminyl-diphospho-ditrans,octacis-undecaprenol (R12860, EC 2.7.8.44). Catalysed by teichoic acid glycerol-phosphate primase: tagB (MUS_3917).
* CDP-glycerol + 4-O-[(2R)-1-Glycerophospho]-N-acetyl-beta-D-mannosaminyl-(1->4)-N-acetyl-alpha-D-glucosaminyl-diphospho-ditrans,octacis-undecaprenol => PolyGroP-WTA. n CDP-glycerol + 4-O-[(2R)-1-Glycerophospho]-N-acetyl-beta-D-mannosaminyl-(1->4)-N-acetyl-alpha-D-glucosaminyl-diphospho-ditrans,octacis-undecaprenol <=> n CMP + PolyGroP-WTA (R12861, EC 2.7.8.12). Catalysed by CDP-glycerol glycerophosphotransferase: tagF (MUS_3913).
* D-Alanine + alpha-Glycosylated WTA => (Ala)1 (Glc)1 (GlcNAc)1 (Gro)2 (ManNAc)1 (*)1 (P)2 (PP-Und)1. ATP + D-Alanine + alpha-Glycosylated WTA <=> AMP + Diphosphate + G13180 (R12863, EC 6.1.1.13). Catalysed by D-alanine--poly(phosphoribitol) ligase subunit 1: dltA; membrane protein involved in D-alanine export: dltB; D-alanine transfer protein: dltD; D-alanine--poly(phosphoribitol) ligase subunit 2: dltC.
* D-Alanine + beta-Glycosylated WTA => (Ala)1 (Glc)1 (GlcNAc)1 (Gro)1 (ManNAc)1 (Rib-ol)2 (*)1 (P)3 (PP-Und)1. ATP + D-Alanine + beta-Glycosylated WTA <=> AMP + Diphosphate + G13171 (R12867, EC 6.1.1.13). Catalysed by D-alanine--poly(phosphoribitol) ligase subunit 1: dltA; membrane protein involved in D-alanine export: dltB; D-alanine transfer protein: dltD; D-alanine--poly(phosphoribitol) ligase subunit 2: dltC.
* D-Alanine + alpha-O-GlcNAcylated WTA => (Ala)1 (GlcNAc)2 (Gro)2 (ManNAc)1 (Rib-ol)1 (*)1 (P)3 (PP-Und)1. ATP + D-Alanine + alpha-O-GlcNAcylated WTA <=> AMP + Diphosphate + G13175 (R12871, EC 6.1.1.13). Catalysed by D-alanine--poly(phosphoribitol) ligase subunit 1: dltA; membrane protein involved in D-alanine export: dltB; D-alanine transfer protein: dltD; D-alanine--poly(phosphoribitol) ligase subunit 2: dltC.
* D-Alanine + beta-O-GlcNAcylated WTA => (Ala)1 (GlcNAc)2 (Gro)2 (ManNAc)1 (Rib-ol)1 (*)1 (P)3 (PP-Und)1. ATP + D-Alanine + beta-O-GlcNAcylated WTA <=> AMP + Diphosphate + G13177 (R12873, EC 6.1.1.13). Catalysed by D-alanine--poly(phosphoribitol) ligase subunit 1: dltA; membrane protein involved in D-alanine export: dltB; D-alanine transfer protein: dltD; D-alanine--poly(phosphoribitol) ligase subunit 2: dltC.
* D-Alanine + (GlcNAc)2 (Gro)2 (ManNAc)1 (Rib-ol)1 (*)1 (P)3 (PP-Und)1 => (Ala)1 (GlcNAc)2 (Gro)2 (ManNAc)1 (Rib-ol)1 (*)1 (P)3 (PP-Und)1. ATP + D-Alanine + G13178 <=> AMP + Diphosphate + G13179 (R12875, EC 6.1.1.13). Catalysed by D-alanine--poly(phosphoribitol) ligase subunit 1: dltA; membrane protein involved in D-alanine export: dltB; D-alanine transfer protein: dltD; D-alanine--poly(phosphoribitol) ligase subunit 2: dltC.
* UDP-D-glucose + 1,2-Diacyl-sn-glycerol => beta-Glc-DAG. UDP-D-glucose + 1,2-Diacyl-sn-glycerol <=> UDP + beta-Glc-DAG (R12898, EC 2.4.1.315). Catalysed by processive 1,2-diacylglycerol beta-glucosyltransferase: ugtP (MUS_2368).
* UDP-D-glucose + beta-Glc-DAG => Glc2-DAG. UDP-D-glucose + beta-Glc-DAG <=> UDP + Glc2-DAG (R12899, EC 2.4.1.315). Catalysed by processive 1,2-diacylglycerol beta-glucosyltransferase: ugtP.
* Phosphatidylglycerol + Glc2-DAG => GroP-Glc2DAG. Phosphatidylglycerol + Glc2-DAG <=> 1,2-Diacyl-sn-glycerol + GroP-Glc2DAG (R12900, EC 2.7.8.20). Catalysed by lipoteichoic acid synthase: yfnI (MUS_0734), yflE1 (MUS_0789), yqgS (MUS_3645).
* Phosphatidylglycerol + GroP-Glc2DAG => Polyglycerolphosphate lipoteichoic acid. n Phosphatidylglycerol + GroP-Glc2DAG <=> n 1,2-Diacyl-sn-glycerol + Polyglycerolphosphate lipoteichoic acid (R12901). Catalysed by lipoteichoic acid synthase: yfnI, yflE1, yqgS.
* Phosphatidylglycerol + GroP-Gal-Glc-DAG => Polyglycerolphosphate lipoteichoic acid. n Phosphatidylglycerol + GroP-Gal-Glc-DAG <=> n 1,2-Diacyl-sn-glycerol + Polyglycerolphosphate lipoteichoic acid (R12813). Catalysed by lipoteichoic acid synthase: yfnI, yflE1, yqgS.

Other genes on the map
* MUS_3895: conserved hypothetical protein YvhJ [K01005; EC 2.7.8.-]
* lytR (MUS_3908): membrane-bound transcriptional regulator [K01005; EC 2.7.8.-]
* MUS_3927: conserved hypothetical protein YwtF [K01005; EC 2.7.8.-]

Compounds on the reference map, across all species
UDP-N-acetyl-alpha-D-glucosamine; Choline; D-Alanine; CDP-choline; Phosphatidylglycerol; CDP-glycerol; Choline phosphate; 1,2-Diacyl-sn-glycerol; CDP-ribitol; di-trans,poly-cis-Undecaprenyl diphosphate; UDP-2-acetamido-4-dehydro-2,6-dideoxyglucose; di-trans,poly-cis-Undecaprenyl phosphate; N-Acetyl-beta-D-mannosaminyl-(1->4)-N-acetyl-alpha-D-glucosaminyl-diphospho-ditrans,octacis-undecaprenol; UDP-D-glucose; UDP-D-galactose; UDP-N-acetyl-D-glucosamine; UDP-N-acetyl-D-galactosamine; UDP-N-acetyl-D-mannosamine; beta-GlcNAc-P-undecaprenol; N-Acetyl-alpha-D-glucosaminyl-diphospho-ditrans,octacis-undecaprenol; 4-O-[(2R)-1-Glycerophospho]-N-acetyl-beta-D-mannosaminyl-(1->4)-N-acetyl-alpha-D-glucosaminyl-diphospho-ditrans,octacis-undecaprenol; PolyGroP-WTA; alpha-Glycosylated WTA; Und-PP-GlcNAc-ManNAc-GroP-RboP; PolyRboP-WTA; beta-Glycosylated WTA; (Ala)1 (Glc)1 (GlcNAc)1 (Gro)1 (ManNAc)1 (Rib-ol)2 (*)1 (P)3 (PP-Und)1; (GlcNAc)1 (Gro)2 (ManNAc)1 (P)2 (PP-Und)1; (GlcNAc)1 (Gro)2 (ManNAc)1 (Rib-ol)1 (*)1 (P)3 (PP-Und)1; alpha-O-GlcNAcylated WTA; (Ala)1 (GlcNAc)2 (Gro)2 (ManNAc)1 (Rib-ol)1 (*)1 (P)3 (PP-Und)1; beta-O-GlcNAcylated WTA; (Ala)1 (GlcNAc)2 (Gro)2 (ManNAc)1 (Rib-ol)1 (*)1 (P)3 (PP-Und)1; (GlcNAc)2 (Gro)2 (ManNAc)1 (Rib-ol)1 (*)1 (P)3 (PP-Und)1; (Ala)1 (GlcNAc)2 (Gro)2 (ManNAc)1 (Rib-ol)1 (*)1 (P)3 (PP-Und)1; (Ala)1 (Glc)1 (GlcNAc)1 (Gro)2 (ManNAc)1 (*)1 (P)2 (PP-Und)1; beta-Glc-DAG; Glc2-DAG; GroP-Glc2DAG; Polyglycerolphosphate lipoteichoic acid; (DAG)1 (Glc)2 (GlcNAc)1 (Gro)2 (*)1 (P)2; (Ala)1 (DAG)1 (Glc)2 (GlcNAc)1 (Gro)2 (*)1 (P)2; alpha-Glc-DAG; GalGlc-DAG; GroP-Gal-Glc-DAG; Polyglycerolphosphate lipoteichoic acid; Und-P-Gal; (DAG)1 (Gal)2 (Glc)1 (Gro)2 (*)1 (P)2; (Ala)1 (DAG)1 (Gal)2 (Glc)1 (Gro)2 (*)1 (P)2; UDP-AATGal; (FucNAc4N)1 (PP-Und)1; (FucNAc4N)1 (Glc)1 (PP-Und)1; (FucNAc4N)1 (Glc)1 (Rib-ol)1 (P)1 (PP-Und)1; (FucNAc4N)1 (GalNAc)1 (Glc)1 (Rib-ol)1 (P)1 (PP-Und)1; (FucNAc4N)1 (GalNAc)2 (Glc)1 (Rib-ol)1 (P)1 (PP-Und)1; (Cho)1 (FucNAc4N)1 (GalNAc)2 (Glc)1 (Rib-ol)1 (P)2 (PP-Und)1; (Cho)2 (FucNAc4N)1 (GalNAc)2 (Glc)1 (Rib-ol)1 (P)3 (PP-Und)1; (Cho)4 (FucNAc4N)2 (GalNAc)4 (Glc)2 (Rib-ol)2 (*)1 (P)6 (PP-Und)1; (Cho)4 (DAG)1 (FucNAc4N)2 (GalNAc)4 (Glc)3 (Rib-ol)2 (*)1 (P)6

Related pathways
* Glycerolipid metabolism; Terpenoid backbone biosynthesis
